AGORA2 Enterobacter cancerogenus ATCC 35316: Glycerophospholipid metabolism (part 1 of 2)
Organism: Enterobacter cancerogenus ATCC 35316
233 reactions and 26 genes.

1. 14-methyl-hexa-decanoyl-ACP[acyl-carrier-protein] transferase (AIHPDCOATA), EC 2.3.1.180
   14-methyl-hexa-decanoyl-ACP + Coenzyme A ⇌ acyl carrier protein + fa12coa,Anteiso-C17:0 CoA Anteisoheptadecanoyl-CoA  (cytosol)
   Genes: 500639.8.peg.914
   MetaNetX MNXR53361

2. 2-methylbutanoyl-CoA[acyl-carrier-protein] transferase (2MBCOATA), EC 2.3.1.180
   2-methylbutanoyl-CoA(4-) + acyl carrier protein ⇌ 2-methylbutanoyl-ACP,2-methylbutyryl-ACP + Coenzyme A  (cytosol)
   Genes: 500639.8.peg.914
   MetaNetX MNXR53357

3. 12-methyl-tetra-decanoyl-ACP[acyl-carrier-protein] transferase (AIPDCOATA), EC 2.3.1.180
   12-methyl-tetra-decanoyl-ACP + Coenzyme A ⇌ acyl carrier protein + fa4coa,Anteiso-C15:0 CoA Anteisopentadecanoyl-CoA  (cytosol)
   Genes: 500639.8.peg.914
   MetaNetX MNXR53360

4. 2-methylpropionyl-CoA[acyl-carrier-protein] transferase (IBCOATA), EC 2.3.1.180
   acyl carrier protein + isobutyryl-CoA(4-) ⇌ 2-methylpropionyl-ACP,isobutyryl-ACP + Coenzyme A  (cytosol)
   Genes: 500639.8.peg.914
   MetaNetX MNXR53359

5. 14-methyl-pentadecanoyl-ACP[acyl-carrier-protein] transferase (IHDCOATA), EC 2.3.1.180
   14-methyl-pentadecanoyl-ACP + Coenzyme A ⇌ acyl carrier protein + fa6coa,Iso-C16:0 CoA Isohexadecanoyl-CoA  (cytosol)
   Genes: 500639.8.peg.914
   MetaNetX MNXR53365

6. 15-methyl-hexa-decanoyl-ACP[acyl-carrier-protein] transferase (IHPDCOATA), EC 2.3.1.180
   15-methyl-hexa-decanoyl-ACP + Coenzyme A ⇌ acyl carrier protein + fa11coa, Iso-C17:0 CoA Isoheptadecanoyl-CoA  (cytosol)
   Genes: 500639.8.peg.914
   MetaNetX MNXR53363

7. 13-methyl-tetra-decanoyl-ACP[acyl-carrier-protein] transferase (IPDCOATA), EC 2.3.1.180
   13-methyl-tetra-decanoyl-ACP + Coenzyme A ⇌ acyl carrier protein + fa3coa,Iso-C15:0 CoA Isopentadecanoyl-CoA  (cytosol)
   Genes: 500639.8.peg.914
   MetaNetX MNXR53362

8. 12-methyl-tridecanoyl-ACP[acyl-carrier-protein] transferase (ITDCOATA), EC 2.3.1.180
   12-methyl-tridecanoyl-ACP + Coenzyme A ⇌ acyl carrier protein + fa1coa,Iso-C14:0 CoA Isotetradecanoyl-CoA  (cytosol)
   Genes: 500639.8.peg.914
   MetaNetX MNXR53364

9. 3-methylbutanoyl-CoA[acyl-carrier-protein] transferase (IVCOATA), EC 2.3.1.180
   acyl carrier protein + Isovaleryl-CoA ⇌ 3-methylbutanoyl-ACP,isovaleryl-ACP + Coenzyme A  (cytosol)
   Genes: 500639.8.peg.914
   MetaNetX MNXR53358

10. hexadecanoyl-ACP[acyl-carrier-protein] transferase (PMTCOATA), EC 2.3.1.180
   Coenzyme A + Palmitoyl-ACP (n-C16:0ACP) ⇌ acyl carrier protein + Palmitoyl-CoA (n-C16:0CoA)  (cytosol)
   Genes: 500639.8.peg.914
   MetaNetX MNXR78083

11. stearyl-ACP[acyl-carrier-protein] transferase (STCOATA), EC 2.3.1.180
   Coenzyme A + Octadecanoyl-ACP (n-C18:0ACP) ⇌ acyl carrier protein + Stearoyl-CoA (n-C18:0CoA)  (cytosol)
   Genes: 500639.8.peg.914
   MetaNetX MNXR53368

12. tetradecanoyl-ACP[acyl-carrier-protein] transferase (TDCOATA), EC 2.3.1.180
   Coenzyme A + Myristoyl-ACP (n-C14:0ACP) ⇌ acyl carrier protein + Tetradecanoyl-CoA (n-C14:0CoA)  (cytosol)
   Genes: 500639.8.peg.914
   MetaNetX MNXR53366

13. myristoyl-1-acylglycerol-3-phosphate O-acyltransferase (ACOAAGPAT140), EC 2.3.1.51
   1-tetradecanoyl-sn-glycerol 3-phosphate + Tetradecanoyl-CoA (n-C14:0CoA) → Coenzyme A + 1,2-ditetradecanoyl-sn-glycerol 3-phosphate  (cytosol)
   Genes: 500639.8.peg.3606
   MetaNetX MNXR94333

14. CDP-diacylglycerol synthetase (n-C14:0) (DASYN140), EC 2.7.7.41
   CTP + proton + 1,2-ditetradecanoyl-sn-glycerol 3-phosphate → CDP-1,2-ditetradecanoylglycerol + Diphosphate  (cytosol)
   Genes: 500639.8.peg.353
   MetaNetX MNXR82152

15. CDP-Diacylglycerol pyrophostatase (n-C14:0) (CDAPPA140), EC 3.6.1.26
   CDP-1,2-ditetradecanoylglycerol + Water → CMP + 2 proton + 1,2-ditetradecanoyl-sn-glycerol 3-phosphate  (cytosol)
   Genes: 500639.8.peg.4095
   MetaNetX MNXR81884

16. Phospholipase A1 (phosphatidate, n-C14:0) (PLIPA1A140), EC 3.1.1.32
   Water + 1,2-ditetradecanoyl-sn-glycerol 3-phosphate → 2-tetradecanoyl-sn-glycerol 3-phosphate + tetradecanoate (n-C14:0)  (cytosol)
   Genes: 500639.8.peg.4175
   MetaNetX MNXR83914

17. Lysophospholipase L2 (2-acylglycerophosphotidate, n-C14:0) (LPLIPAL2A140), EC 3.1.1.5
   2-tetradecanoyl-sn-glycerol 3-phosphate + Water → Glycerol 3-phosphate + 2 proton + tetradecanoate (n-C14:0)  (cytosol)
   Genes: 500639.8.peg.4181
   MetaNetX MNXR69348

18. glycerol-3-phosphate acyltransferase (C12:0) (G3PAT120), EC 2.3.1.15
   Dodecanoyl-ACP (n-C12:0ACP) + Glycerol 3-phosphate → 1-acyl-sn-glycerol 3-phosphate(2-) + acyl carrier protein  (cytosol)
   Genes: 500639.8.peg.2466 or (500639.8.peg.3646 and 500639.8.peg.912)
   MetaNetX MNXR55513

19. 1-tetradecanoyl-sn-glycerol 3-phosphate O-acyltransferase (n-C12:0) (AGPAT120), EC 2.3.1.51
   1-acyl-sn-glycerol 3-phosphate(2-) + Dodecanoyl-ACP (n-C12:0ACP) → acyl carrier protein + 1,2-didodecanoyl-sn-glycerol 3-phosphate  (cytosol)
   Genes: 500639.8.peg.3606
   MetaNetX MNXR68311

20. CDP-diacylglycerol synthetase (n-C12:0) (DASYN120), EC 2.7.7.41
   CTP + proton + 1,2-didodecanoyl-sn-glycerol 3-phosphate → CDP-1,2-didodecanoylglycerol + Diphosphate  (cytosol)
   Genes: 500639.8.peg.353
   MetaNetX MNXR68647

21. CDP-Diacylglycerol pyrophostatase (n-C12:0) (CDAPPA120), EC 3.6.1.26
   CDP-1,2-didodecanoylglycerol + Water → CMP + 2 proton + 1,2-didodecanoyl-sn-glycerol 3-phosphate  (cytosol)
   Genes: 500639.8.peg.4095
   MetaNetX MNXR68488

22. Phospholipase A1 (phosphatidate, n-C12:0) (PLIPA1A120), EC 3.1.1.32
   Water + 1,2-didodecanoyl-sn-glycerol 3-phosphate → 2-dodecanoyl-sn-glycerol 3-phosphate + laurate  (cytosol)
   Genes: 500639.8.peg.4175
   MetaNetX MNXR69721

23. Lysophospholipase L2 (2-acylglycerophosphotidate, n-C12:0) (LPLIPAL2A120), EC 3.1.1.5
   2-dodecanoyl-sn-glycerol 3-phosphate + Water → laurate + Glycerol 3-phosphate + 2 proton  (cytosol)
   Genes: 500639.8.peg.4181
   MetaNetX MNXR69347

24. glycerol-3-phosphate acyltransferase (C14:0) (G3PAT140), EC 2.3.1.15
   Glycerol 3-phosphate + Myristoyl-ACP (n-C14:0ACP) → 1-tetradecanoyl-sn-glycerol 3-phosphate + acyl carrier protein  (cytosol)
   Genes: 500639.8.peg.2466 or (500639.8.peg.3646 and 500639.8.peg.912)
   MetaNetX MNXR69065

25. 1-tetradecanoyl-sn-glycerol 3-phosphate O-acyltransferase (n-C14:0) (AGPAT140), EC 2.3.1.51
   1-tetradecanoyl-sn-glycerol 3-phosphate + Myristoyl-ACP (n-C14:0ACP) → acyl carrier protein + 1,2-ditetradecanoyl-sn-glycerol 3-phosphate  (cytosol)
   Genes: 500639.8.peg.3606
   MetaNetX MNXR81582

26. Phospholipase A2 (phosphatidate, n-C14:0) (PLIPA2A140), EC 3.1.1.4
   Water + 1,2-ditetradecanoyl-sn-glycerol 3-phosphate → 1-tetradecanoyl-sn-glycerol 3-phosphate + proton + tetradecanoate (n-C14:0)  (cytosol)
   Genes: 500639.8.peg.4175
   MetaNetX MNXR83922

27. Lysophospholipase L1 (2-acylglycerophosphotidate, n-C14:0) (LPLIPAL1A140), EC 3.1.1.5
   1-tetradecanoyl-sn-glycerol 3-phosphate + Water → Glycerol 3-phosphate + proton + tetradecanoate (n-C14:0)  (cytosol)
   Genes: 500639.8.peg.4181
   MetaNetX MNXR3270

28. glycerol-3-phosphate acyltransferase (C14:1) (G3PAT141), EC 2.3.1.15
   Glycerol 3-phosphate + cis-tetradec-7-enoyl-[acyl-carrier protein] (n-C14:1) → 1-tetradec-7-enoyl-sn-glycerol 3-phosphate + acyl carrier protein  (cytosol)
   Genes: 500639.8.peg.2466 or (500639.8.peg.3646 and 500639.8.peg.912)
   MetaNetX MNXR69066

29. 1-tetradec-7-enoyl-sn-glycerol 3-phosphate O-acyltransferase (n-C14:1) (AGPAT141), EC 2.3.1.51
   1-tetradec-7-enoyl-sn-glycerol 3-phosphate + cis-tetradec-7-enoyl-[acyl-carrier protein] (n-C14:1) → acyl carrier protein + 1,2-ditetradec-7-enoyl-sn-glycerol 3-phosphate  (cytosol)
   Genes: 500639.8.peg.3606
   MetaNetX MNXR68313

30. CDP-diacylglycerol synthetase (n-C14:1) (DASYN141), EC 2.7.7.41
   CTP + proton + 1,2-ditetradec-7-enoyl-sn-glycerol 3-phosphate → CDP-1,2-ditetradec-7-enoylglycerol + Diphosphate  (cytosol)
   Genes: 500639.8.peg.353
   MetaNetX MNXR68649

31. CDP-Diacylglycerol pyrophostatase (n-C14:1) (CDAPPA141), EC 3.6.1.26
   CDP-1,2-ditetradec-7-enoylglycerol + Water → CMP + 2 proton + 1,2-ditetradec-7-enoyl-sn-glycerol 3-phosphate  (cytosol)
   Genes: 500639.8.peg.4095
   MetaNetX MNXR68490

32. Phospholipase A1 (phosphatidate, n-C14:1) (PLIPA1A141), EC 3.1.1.32
   Water + 1,2-ditetradec-7-enoyl-sn-glycerol 3-phosphate → 2-tetradec-7-enoyl-sn-glycerol 3-phosphate + tetradecenoate (n-C14:1)  (cytosol)
   Genes: 500639.8.peg.4175
   MetaNetX MNXR69723

33. Lysophospholipase L2 (2-acylglycerophosphotidate, n-C14:1) (LPLIPAL2A141), EC 3.1.1.5
   2-tetradec-7-enoyl-sn-glycerol 3-phosphate + Water → Glycerol 3-phosphate + 2 proton + tetradecenoate (n-C14:1)  (cytosol)
   Genes: 500639.8.peg.4181
   MetaNetX MNXR69349

34. glycerol-3-phosphate acyltransferase (C16:0) (G3PAT160), EC 2.3.1.15
   Glycerol 3-phosphate + Palmitoyl-ACP (n-C16:0ACP) → 1-hexadecanoyl-sn-glycerol 3-phosphate + acyl carrier protein  (cytosol)
   Genes: 500639.8.peg.2466 or (500639.8.peg.3646 and 500639.8.peg.912)
   MetaNetX MNXR69067

35. palmitoyl-1-acylglycerol-3-phosphate O-acyltransferase (ACOAAGPAT160), EC 2.3.1.51
   1-hexadecanoyl-sn-glycerol 3-phosphate + Palmitoyl-CoA (n-C16:0CoA) → Coenzyme A + 1,2-dihexadecanoyl-sn-glycerol 3-phosphate  (cytosol)
   Genes: 500639.8.peg.3606
   MetaNetX MNXR94332

36. CDP-diacylglycerol synthetase (n-C16:0) (DASYN160), EC 2.7.7.41
   CTP + proton + 1,2-dihexadecanoyl-sn-glycerol 3-phosphate → CDP-1,2-dihexadecanoylglycerol + Diphosphate  (cytosol)
   Genes: 500639.8.peg.353
   MetaNetX MNXR82153

37. CDP-Diacylglycerol pyrophostatase (n-C16:0) (CDAPPA160), EC 3.6.1.26
   CDP-1,2-dihexadecanoylglycerol + Water → CMP + 2 proton + 1,2-dihexadecanoyl-sn-glycerol 3-phosphate  (cytosol)
   Genes: 500639.8.peg.4095
   MetaNetX MNXR81885

38. Phospholipase A1 (phosphatidate, n-C16:0) (PLIPA1A160), EC 3.1.1.32
   Water + 1,2-dihexadecanoyl-sn-glycerol 3-phosphate → 2-hexadecanoyl-sn-glycerol 3-phosphate + Hexadecanoate (n-C16:0)  (cytosol)
   Genes: 500639.8.peg.4175
   MetaNetX MNXR83915

39. Lysophospholipase L2 (2-acylglycerophosphotidate, n-C16:0) (LPLIPAL2A160), EC 3.1.1.5
   2-hexadecanoyl-sn-glycerol 3-phosphate + Water → Glycerol 3-phosphate + 2 proton + Hexadecanoate (n-C16:0)  (cytosol)
   Genes: 500639.8.peg.4181
   MetaNetX MNXR83224

40. glycerol-3-phosphate acyltransferase (C16:1) (G3PAT161), EC 2.3.1.15
   Glycerol 3-phosphate + cis-hexadec-9-enoyl-[acyl-carrier protein] (n-C16:1) → 1-hexadec-9-enoyl-sn-glycerol 3-phosphate + acyl carrier protein  (cytosol)
   Genes: 500639.8.peg.2466 or (500639.8.peg.3646 and 500639.8.peg.912)
   MetaNetX MNXR82925

41. 1-hexadec-7-enoyl-sn-glycerol 3-phosphate O-acyltransferase (n-C16:1) (AGPAT161), EC 2.3.1.51
   1-hexadec-9-enoyl-sn-glycerol 3-phosphate + cis-hexadec-9-enoyl-[acyl-carrier protein] (n-C16:1) → acyl carrier protein + 1,2-dihexadec-9-enoyl-sn-glycerol 3-phosphate  (cytosol)
   Genes: 500639.8.peg.3606
   MetaNetX MNXR81585

42. CDP-diacylglycerol synthetase (n-C16:1) (DASYN161), EC 2.7.7.41
   CTP + proton + 1,2-dihexadec-9-enoyl-sn-glycerol 3-phosphate → CDP-1,2-dihexadec-9-enoylglycerol + Diphosphate  (cytosol)
   Genes: 500639.8.peg.353
   MetaNetX MNXR68652

43. CDP-Diacylglycerol pyrophostatase (n-C16:1) (CDAPPA161), EC 3.6.1.26
   CDP-1,2-dihexadec-9-enoylglycerol + Water → CMP + 2 proton + 1,2-dihexadec-9-enoyl-sn-glycerol 3-phosphate  (cytosol)
   Genes: 500639.8.peg.4095
   MetaNetX MNXR68493

44. Phospholipase A1 (phosphatidate, n-C16:1) (PLIPA1A161), EC 3.1.1.32
   Water + 1,2-dihexadec-9-enoyl-sn-glycerol 3-phosphate → 2-hexadec-9-enoyl-sn-glycerol 3-phosphate + Hexadecenoate (n-C16:1)  (cytosol)
   Genes: 500639.8.peg.4175
   MetaNetX MNXR80400

45. Lysophospholipase L2 (2-acylglycerophosphotidate, n-C16:1) (LPLIPAL2A161), EC 3.1.1.5
   2-hexadec-9-enoyl-sn-glycerol 3-phosphate + Water → Glycerol 3-phosphate + 2 proton + Hexadecenoate (n-C16:1)  (cytosol)
   Genes: 500639.8.peg.4181
   MetaNetX MNXR80385

46. glycerol-3-phosphate acyltransferase (C18:0) (G3PAT180), EC 2.3.1.15
   Glycerol 3-phosphate + Octadecanoyl-ACP (n-C18:0ACP) → 1-octadecanoyl-sn-glycerol 3-phosphate + acyl carrier protein  (cytosol)
   Genes: 500639.8.peg.2466 or (500639.8.peg.3646 and 500639.8.peg.912)
   MetaNetX MNXR82926

47. stearoyl-1-acylglycerol-3-phosphate O-acyltransferase (ACOAAGPAT180), EC 2.3.1.51
   1-octadecanoyl-sn-glycerol 3-phosphate + Stearoyl-CoA (n-C18:0CoA) → Coenzyme A + 1,2-dioctadecanoyl-sn-glycerol 3-phosphate  (cytosol)
   Genes: 500639.8.peg.3606
   MetaNetX MNXR94334

48. CDP-diacylglycerol synthetase (n-C18:0) (DASYN180), EC 2.7.7.41
   CTP + proton + 1,2-dioctadecanoyl-sn-glycerol 3-phosphate → CDP-1,2-dioctadecanoylglycerol + Diphosphate  (cytosol)
   Genes: 500639.8.peg.353
   MetaNetX MNXR82154

49. CDP-Diacylglycerol pyrophostatase (n-C18:0) (CDAPPA180), EC 3.6.1.26
   CDP-1,2-dioctadecanoylglycerol + Water → CMP + 2 proton + 1,2-dioctadecanoyl-sn-glycerol 3-phosphate  (cytosol)
   Genes: 500639.8.peg.4095
   MetaNetX MNXR81886

50. Phospholipase A1 (phosphatidate, n-C18:0) (PLIPA1A180), EC 3.1.1.32
   Water + 1,2-dioctadecanoyl-sn-glycerol 3-phosphate → 2-octadecanoyl-sn-glycerol 3-phosphate + octadecanoate (n-C18:0)  (cytosol)
   Genes: 500639.8.peg.4175
   MetaNetX MNXR83916

51. Lysophospholipase L2 (2-acylglycerophosphotidate, n-C18:0) (LPLIPAL2A180), EC 3.1.1.5
   2-octadecanoyl-sn-glycerol 3-phosphate + Water → Glycerol 3-phosphate + 2 proton + octadecanoate (n-C18:0)  (cytosol)
   Genes: 500639.8.peg.4181
   MetaNetX MNXR83225

52. glycerol-3-phosphate acyltransferase (C18:1) (G3PAT181), EC 2.3.1.15
   Glycerol 3-phosphate + cis-octadec-11-enoyl-[acyl-carrier protein] (n-C18:1) → 1-octadec-11-enoyl-sn-glycerol 3-phosphate + acyl carrier protein  (cytosol)
   Genes: 500639.8.peg.2466 or (500639.8.peg.3646 and 500639.8.peg.912)
   MetaNetX MNXR82928

53. 1-octadec-7-enoyl-sn-glycerol 3-phosphate O-acyltransferase (n-C18:1) (AGPAT181), EC 2.3.1.51
   1-octadec-11-enoyl-sn-glycerol 3-phosphate + cis-octadec-11-enoyl-[acyl-carrier protein] (n-C18:1) → acyl carrier protein + 1,2-dioctadec-11-enoyl-sn-glycerol 3-phosphate  (cytosol)
   Genes: 500639.8.peg.3606
   MetaNetX MNXR81588

54. CDP-diacylglycerol synthetase (n-C18:1) (DASYN181), EC 2.7.7.41
   CTP + proton + 1,2-dioctadec-11-enoyl-sn-glycerol 3-phosphate → CDP-1,2-dioctadec-11-enoylglycerol + Diphosphate  (cytosol)
   Genes: 500639.8.peg.353
   MetaNetX MNXR68654

55. CDP-Diacylglycerol pyrophostatase (n-C18:1) (CDAPPA181), EC 3.6.1.26
   CDP-1,2-dioctadec-11-enoylglycerol + Water → CMP + 2 proton + 1,2-dioctadec-11-enoyl-sn-glycerol 3-phosphate  (cytosol)
   Genes: 500639.8.peg.4095
   MetaNetX MNXR68495

56. Phospholipase A1 (phosphatidate, n-C18:1) (PLIPA1A181), EC 3.1.1.32
   Water + 1,2-dioctadec-11-enoyl-sn-glycerol 3-phosphate → 2-octadec-11-enoyl-sn-glycerol 3-phosphate + octadecenoate (n-C18:1)  (cytosol)
   Genes: 500639.8.peg.4175
   MetaNetX MNXR69727

57. Lysophospholipase L2 (2-acylglycerophosphotidate, n-C18:1) (LPLIPAL2A181), EC 3.1.1.5
   2-octadec-11-enoyl-sn-glycerol 3-phosphate + Water → Glycerol 3-phosphate + 2 proton + octadecenoate (n-C18:1)  (cytosol)
   Genes: 500639.8.peg.4181
   MetaNetX MNXR69352

58. anteisopentadecanoyl-glycerol-3-phosphate O-acyltransferase (G3PATAI15), EC 2.3.1.15
   fa4coa,Anteiso-C15:0 CoA Anteisopentadecanoyl-CoA + Glycerol 3-phosphate + proton → 1-anteisopentadecanoyl-sn-glycerol 3-phosphate (12-methyl-tetradecanoyl, anteiso-C15) + Coenzyme A  (cytosol)
   Genes: 500639.8.peg.2466 or (500639.8.peg.3646 and 500639.8.peg.912)
   MetaNetX MNXR28666

59. anteisopentadecanoyl-1-acylglycerol-3-phosphate O-acyltransferase (ACOAAGPATAI15), EC 2.3.1.51
   1-anteisopentadecanoyl-sn-glycerol 3-phosphate (12-methyl-tetradecanoyl, anteiso-C15) + fa4coa,Anteiso-C15:0 CoA Anteisopentadecanoyl-CoA → Coenzyme A + proton + 1,2-dianteisopentadecanoyl-sn-glycerol 3-phosphate (12-methyl-tetradecanoyl, anteiso-C15)  (cytosol)
   Genes: 500639.8.peg.3606
   MetaNetX MNXR28675

60. anteisopentadecanoyl-phosphatidate cytidylyltransferase (DASYNAI15), EC 2.7.7.41
   CTP + proton + 1,2-dianteisopentadecanoyl-sn-glycerol 3-phosphate (12-methyl-tetradecanoyl, anteiso-C15) → CDP-1,2-dianteisopentadecanoylglycerol (12-methyl-tetradecanoyl, anteiso-C15) + Diphosphate  (cytosol)
   Genes: 500639.8.peg.353
   MetaNetX MNXR80505

61. anteisopentadecanoyl-CDPdiacylglycerolsn-glycerol-3-phosphate 3-phosphatidyltransferase (PGSAAI15), EC 2.7.8.5
   CDP-1,2-dianteisopentadecanoylglycerol (12-methyl-tetradecanoyl, anteiso-C15) + Glycerol 3-phosphate → CMP + proton + Phosphatidylglycerophosphate (12-methyl-tetradecanoyl, anteiso-C15)  (cytosol)
   Genes: 500639.8.peg.1803
   MetaNetX MNXR28720

62. anteisopentadecanoyl-Phosphatidylglycerophosphate phosphohydrolase (PGPPAI15), EC 3.1.3.27
   Water + Phosphatidylglycerophosphate (12-methyl-tetradecanoyl, anteiso-C15) → Phosphatidylglycerol (12-methyl-tetradecanoyl, anteiso-C15) + hydrogenphosphate  (cytosol)
   Genes: 500639.8.peg.1527
   MetaNetX MNXR28726

63. anteisopentadecanoyl-cardiolipin synthase (CLPNSAI15), EC 2.7.8.-
   2 Phosphatidylglycerol (12-methyl-tetradecanoyl, anteiso-C15) ⇌ cardiolipin (12-methyl-tetradecanoyl, anteiso-C15) + Glycerol  (cytosol)
   Genes: 500639.8.peg.1601 or 500639.8.peg.2301
   MetaNetX MNXR80560

64. myristoyl-cardiolipin synthase (CLPNS140), EC 2.7.8.-
   2 Phosphatidylglycerol (ditetradecanoyl, n-C14:0) ⇌ cardiolipin (tetratetradecanoyl, n-C14:0) + Glycerol  (cytosol)
   Genes: 500639.8.peg.1601 or 500639.8.peg.2301
   MetaNetX MNXR94338

65. palmitoyl-cardiolipin synthase (CLPNS160), EC 2.7.8.-
   2 Phosphatidylglycerol (dihexadecanoyl, n-C16:0) ⇌ cardiolipin (tetrahexadecanoyl, n-C16:0) + Glycerol  (cytosol)
   Genes: 500639.8.peg.1601 or 500639.8.peg.2301
   MetaNetX MNXR80553

66. stearoyl-cardiolipin synthase (CLPNS180), EC 2.7.8.-
   2 Phosphatidylglycerol (dioctadecanoyl, n-C18:0) ⇌ cardiolipin (tetraoctadecanoyl, n-C18:0) + Glycerol  (cytosol)
   Genes: 500639.8.peg.1601 or 500639.8.peg.2301
   MetaNetX MNXR80555

67. anteisoheptadecanoyl-cardiolipin synthase (CLPNSAI17), EC 2.7.8.-
   2 Phosphatidylglycerol (14-methyl-hexadecanoyl, anteiso-C17) ⇌ cardiolipin (14-methyl-hexadecanoyl, anteiso-C17) + Glycerol  (cytosol)
   Genes: 500639.8.peg.1601 or 500639.8.peg.2301
   MetaNetX MNXR80557

68. isotetradecanoyl-cardiolipin synthase (CLPNSI14), EC 2.7.8.-
   2 Phosphatidylglycerol (12-methyltridecanoyl, iso-C14) ⇌ cardiolipin (12-methyl-tridecanoyl, iso-C14) + Glycerol  (cytosol)
   Genes: 500639.8.peg.1601 or 500639.8.peg.2301
   MetaNetX MNXR80558

69. isopentadecanoyl-cardiolipin synthase (CLPNSI15), EC 2.7.8.-
   2 Phosphatidylglycerol (13-methyltetradecanoyl, iso-C15) ⇌ cardiolipin (13-methyl-tetradecanoyl, iso-C15) + Glycerol  (cytosol)
   Genes: 500639.8.peg.1601 or 500639.8.peg.2301
   MetaNetX MNXR80559

70. isohexadecanoyl-cardiolipin synthase (CLPNSI16), EC 2.7.8.-
   2 Phosphatidylglycerol (14-methylpentadecanoyl, iso-C16) ⇌ cardiolipin (14-methyl-pentadecanoyl, iso-C16) + Glycerol  (cytosol)
   Genes: 500639.8.peg.1601 or 500639.8.peg.2301
   MetaNetX MNXR80561

71. isoheptadecanoyl-cardiolipin synthase (CLPNSI17), EC 2.7.8.-
   2 Phosphatidylglycerol (15-methyl-hexadecanoyl, iso-C17) ⇌ cardiolipin (15-methyl-hexadecanoyl, iso-C17) + Glycerol  (cytosol)
   Genes: 500639.8.peg.1601 or 500639.8.peg.2301
   MetaNetX MNXR80556

72. Glycerol dehydrogenase (GLYCDx), EC 1.1.1.6
   Glycerol + Nicotinamide adenine dinucleotide → glycerone + proton + Nicotinamide adenine dinucleotide - reduced  (cytosol)
   Genes: 500639.8.peg.2143
   MetaNetX MNXR69172

73. dihydroxyacetone kinase (DHAK), EC 2.7.1.29
   ATP + glycerone → ADP + Dihydroxyacetone phosphate + proton  (cytosol)
   Genes: 500639.8.peg.3817
   MetaNetX MNXR1537

74. Alkaline Phosphatase (ALKP), EC 3.1.3.1
   Dihydroxyacetone phosphate + Water → glycerone + hydrogenphosphate  (cytosol)
   Genes: 500639.8.peg.2843
   MetaNetX MNXR662

75. Glycerol-3-Phosphate Dehydrogenase (NAD) (G3PD1), EC 1.1.1.94
   Glycerol 3-phosphate + Nicotinamide adenine dinucleotide ⇌ Dihydroxyacetone phosphate + proton + Nicotinamide adenine dinucleotide - reduced  (cytosol)
   Genes: 500639.8.peg.2700
   MetaNetX MNXR2438

76. Glycerol Kinase (GLYK), EC 2.7.1.30
   ATP + Glycerol → ADP + Glycerol 3-phosphate + proton  (cytosol)
   Genes: 500639.8.peg.4102
   Rhea 21647; KEGG R00847; MetaNetX MNXR100348

77. anteisoheptadecanoyl-glycerol-3-phosphate O-acyltransferase (G3PATAI17), EC 2.3.1.15
   fa12coa,Anteiso-C17:0 CoA Anteisoheptadecanoyl-CoA + Glycerol 3-phosphate → 1-anteisoheptadecanoyl-sn-glycerol 3-phosphate (14-methyl-hexadecanoyl, anteiso-C17) + Coenzyme A  (cytosol)
   Genes: 500639.8.peg.2466 or (500639.8.peg.3646 and 500639.8.peg.912)
   MetaNetX MNXR28663

78. anteisoheptadecanoyl-1-acylglycerol-3-phosphate O-acyltransferase (ACOAAGPATAI17), EC 2.3.1.51
   1-anteisoheptadecanoyl-sn-glycerol 3-phosphate (14-methyl-hexadecanoyl, anteiso-C17) + fa12coa,Anteiso-C17:0 CoA Anteisoheptadecanoyl-CoA → Coenzyme A + 1,2-dianteisoheptadecanoyl-sn-glycerol 3-phosphate (14-methyl-hexadecanoyl, anteiso-C17)  (cytosol)
   Genes: 500639.8.peg.3606
   MetaNetX MNXR28671

79. anteisoheptadecanoyl-phosphatidate cytidylyltransferase (DASYNAI17), EC 2.7.7.41
   CTP + proton + 1,2-dianteisoheptadecanoyl-sn-glycerol 3-phosphate (14-methyl-hexadecanoyl, anteiso-C17) → CDP-1,2-dianteisoheptadecanoylglycerol (14-methyl-hexadecanoyl, anteiso-C17) + Diphosphate  (cytosol)
   Genes: 500639.8.peg.353
   MetaNetX MNXR80502

80. anteisoheptadecanoyl-CDPdiacylglycerolsn-glycerol-3-phosphate 3-phosphatidyltransferase (PGSAAI17), EC 2.7.8.5
   CDP-1,2-dianteisoheptadecanoylglycerol (14-methyl-hexadecanoyl, anteiso-C17) + Glycerol 3-phosphate → CMP + proton + Phosphatidylglycerophosphate (14-methyl-hexadecanoyl, anteiso-C17)  (cytosol)
   Genes: 500639.8.peg.1803
   MetaNetX MNXR28717

81. anteisoheptadecanoyl-Phosphatidylglycerophosphate phosphohydrolase (PGPPAI17), EC 3.1.3.27
   Water + Phosphatidylglycerophosphate (14-methyl-hexadecanoyl, anteiso-C17) → Phosphatidylglycerol (14-methyl-hexadecanoyl, anteiso-C17) + hydrogenphosphate  (cytosol)
   Genes: 500639.8.peg.1527
   MetaNetX MNXR28723

82. anteisoheptadecanoyl-CDPdiacylglycerol-serine O-phosphatidyltransferase (PSSAAI17), EC 2.7.8.8
   CDP-1,2-dianteisoheptadecanoylglycerol (14-methyl-hexadecanoyl, anteiso-C17) + L-serine → CMP + proton + Phosphatidylserine (14-methyl-hexadecanoyl, anteiso-C17)  (cytosol)
   Genes: 500639.8.peg.324
   MetaNetX MNXR28684

83. anteisoheptadecanoyl-phosphatidylserine decarboxylase (PSDAI17), EC 4.1.1.65
   proton + Phosphatidylserine (14-methyl-hexadecanoyl, anteiso-C17) → Carbon dioxide + Phosphatidylethanolamine (14-methyl-hexadecanoyl, anteiso-C17)  (cytosol)
   Genes: 500639.8.peg.3926
   MetaNetX MNXR28690

84. isotetradecanoyl-glycerol-3-phosphate O-acyltransferase (G3PATI14), EC 2.3.1.15
   Glycerol 3-phosphate + proton + fa1coa,Iso-C14:0 CoA Isotetradecanoyl-CoA → 1-isotetradecanoyl-sn-glycerol 3-phosphate (12-methyl-tridecanoyl, iso-C14) + Coenzyme A  (cytosol)
   Genes: 500639.8.peg.2466 or (500639.8.peg.3646 and 500639.8.peg.912)
   MetaNetX MNXR28664

85. isotetradecanoyl-1-acylglycerol-3-phosphate O-acyltransferase (ACOAAGPATI14), EC 2.3.1.51
   1-isotetradecanoyl-sn-glycerol 3-phosphate (12-methyl-tridecanoyl, iso-C14) + fa1coa,Iso-C14:0 CoA Isotetradecanoyl-CoA → Coenzyme A + proton + 1,2-diisotetradecanoyl-sn-glycerol 3-phosphate (12-methyl-tridecanoyl, iso-C14)  (cytosol)
   Genes: 500639.8.peg.3606
   MetaNetX MNXR28673

86. isotetradecanoyl-phosphatidate cytidylyltransferase (DASYNI14), EC 2.7.7.41
   CTP + proton + 1,2-diisotetradecanoyl-sn-glycerol 3-phosphate (12-methyl-tridecanoyl, iso-C14) → CDP-1,2-diisotetradecanoylglycerol (12-methyl-tridecanoyl, iso-C14) + Diphosphate  (cytosol)
   Genes: 500639.8.peg.353
   MetaNetX MNXR80503

87. isotetradecanoyl-CDPdiacylglycerolsn-glycerol-3-phosphate 3-phosphatidyltransferase (PGSAI14), EC 2.7.8.5
   CDP-1,2-diisotetradecanoylglycerol (12-methyl-tridecanoyl, iso-C14) + Glycerol 3-phosphate → CMP + proton + Phosphatidylglycerophosphate (12-methyltridecanoyl, iso-C14)  (cytosol)
   Genes: 500639.8.peg.1803
   MetaNetX MNXR28718

88. isotetradecanoyl-Phosphatidylglycerophosphate phosphohydrolase (PGPPI14), EC 3.1.3.27
   Water + Phosphatidylglycerophosphate (12-methyltridecanoyl, iso-C14) → Phosphatidylglycerol (12-methyltridecanoyl, iso-C14) + hydrogenphosphate  (cytosol)
   Genes: 500639.8.peg.1527
   MetaNetX MNXR28724

89. isotetradecanoyl-CDPdiacylglycerol-serine O-phosphatidyltransferase (PSSAI14), EC 2.7.8.8
   CDP-1,2-diisotetradecanoylglycerol (12-methyl-tridecanoyl, iso-C14) + L-serine → CMP + proton + Phosphatidylserine (12-methyl-tridecanoyl, iso-C14)  (cytosol)
   Genes: 500639.8.peg.324
   MetaNetX MNXR28685

90. isotetradecanoyl-phosphatidylserine decarboxylase (PSDI14), EC 4.1.1.65
   proton + Phosphatidylserine (12-methyl-tridecanoyl, iso-C14) → Carbon dioxide + Phosphatidylethanolamine (12-methyl-tridecanoyl, iso-C14)  (cytosol)
   Genes: 500639.8.peg.3926
   MetaNetX MNXR28691

91. isopentadecanoyl-glycerol-3-phosphate O-acyltransferase (G3PATI15), EC 2.3.1.15
   Glycerol 3-phosphate + proton + fa3coa,Iso-C15:0 CoA Isopentadecanoyl-CoA → 1-isopentadecanoyl-sn-glycerol 3-phosphate (13-methyl-tetradecanoyl, iso-C15) + Coenzyme A  (cytosol)
   Genes: 500639.8.peg.2466 or (500639.8.peg.3646 and 500639.8.peg.912)
   MetaNetX MNXR28665

92. isopentadecanoyl-1-acylglycerol-3-phosphate O-acyltransferase (ACOAAGPATI15), EC 2.3.1.51
   1-isopentadecanoyl-sn-glycerol 3-phosphate (13-methyl-tetradecanoyl, iso-C15) + fa3coa,Iso-C15:0 CoA Isopentadecanoyl-CoA → Coenzyme A + proton + 1,2-diisopentadecanoyl-sn-glycerol 3-phosphate (13-methyl-tetradecanoyl, iso-C15)  (cytosol)
   Genes: 500639.8.peg.3606
   MetaNetX MNXR28674

93. isopentadecanoyl-phosphatidate cytidylyltransferase (DASYNI15), EC 2.7.7.41
   CTP + proton + 1,2-diisopentadecanoyl-sn-glycerol 3-phosphate (13-methyl-tetradecanoyl, iso-C15) → CDP-1,2-diisopentadecanoylglycerol (13-methyl-tetradecanoyl, iso-C15) + Diphosphate  (cytosol)
   Genes: 500639.8.peg.353
   MetaNetX MNXR80504

94. isopentadecanoyl-CDPdiacylglycerolsn-glycerol-3-phosphate 3-phosphatidyltransferase (PGSAI15), EC 2.7.8.5
   CDP-1,2-diisopentadecanoylglycerol (13-methyl-tetradecanoyl, iso-C15) + Glycerol 3-phosphate → CMP + proton + Phosphatidylglycerophosphate (13-methyltetradecanoyl, iso-C15)  (cytosol)
   Genes: 500639.8.peg.1803
   MetaNetX MNXR28719

95. isopentadecanoyl-Phosphatidylglycerophosphate phosphohydrolase (PGPPI15), EC 3.1.3.27
   Water + Phosphatidylglycerophosphate (13-methyltetradecanoyl, iso-C15) → Phosphatidylglycerol (13-methyltetradecanoyl, iso-C15) + hydrogenphosphate  (cytosol)
   Genes: 500639.8.peg.1527
   MetaNetX MNXR28725

96. isopentadecanoyl-CDPdiacylglycerol-serine O-phosphatidyltransferase (PSSAI15), EC 2.7.8.8
   CDP-1,2-diisopentadecanoylglycerol (13-methyl-tetradecanoyl, iso-C15) + L-serine → CMP + proton + Phosphatidylserine (13-methyl-tetradecanoyl, iso-C15)  (cytosol)
   Genes: 500639.8.peg.324
   MetaNetX MNXR28686

97. isopentadecanoyl-phosphatidylserine decarboxylase (PSDI15), EC 4.1.1.65
   proton + Phosphatidylserine (13-methyl-tetradecanoyl, iso-C15) → Carbon dioxide + Phosphatidylethanolamine (13-methyl-tetradecanoyl, iso-C15)  (cytosol)
   Genes: 500639.8.peg.3926
   MetaNetX MNXR28692

98. isohexadecanoyl-glycerol-3-phosphate O-acyltransferase (G3PATI16), EC 2.3.1.15
   Glycerol 3-phosphate + proton + fa6coa,Iso-C16:0 CoA Isohexadecanoyl-CoA → 1-isohexadecanoyl-sn-glycerol 3-phosphate (14-methyl-pentadecanoyl, iso-C16) + Coenzyme A  (cytosol)
   Genes: 500639.8.peg.2466 or (500639.8.peg.3646 and 500639.8.peg.912)
   MetaNetX MNXR28667

99. isohexadecanoyl-1-acylglycerol-3-phosphate O-acyltransferase (ACOAAGPATI16), EC 2.3.1.51
   1-isohexadecanoyl-sn-glycerol 3-phosphate (14-methyl-pentadecanoyl, iso-C16) + fa6coa,Iso-C16:0 CoA Isohexadecanoyl-CoA → Coenzyme A + proton + 1,2-diisohexadecanoyl-sn-glycerol 3-phosphate (14-methyl-pentadecanoyl, iso-C16)  (cytosol)
   Genes: 500639.8.peg.3606
   MetaNetX MNXR28676

100. isohexadecanoyl-phosphatidate cytidylyltransferase (DASYNI16), EC 2.7.7.41
   CTP + proton + 1,2-diisohexadecanoyl-sn-glycerol 3-phosphate (14-methyl-pentadecanoyl, iso-C16) → CDP-1,2-diisohexadecanoylglycerol (14-methyl-pentadecanoyl, iso-C16) + Diphosphate  (cytosol)
   Genes: 500639.8.peg.353
   MetaNetX MNXR80506

101. isohexadecanoyl-CDPdiacylglycerolsn-glycerol-3-phosphate 3-phosphatidyltransferase (PGSAI16), EC 2.7.8.5
   CDP-1,2-diisohexadecanoylglycerol (14-methyl-pentadecanoyl, iso-C16) + Glycerol 3-phosphate → CMP + proton + Phosphatidylglycerophosphate (14-methylpentadecanoyl, iso-C16)  (cytosol)
   Genes: 500639.8.peg.1803
   MetaNetX MNXR28721

102. isohexadecanoyl-Phosphatidylglycerophosphate phosphohydrolase (PGPPI16), EC 3.1.3.27
   Water + Phosphatidylglycerophosphate (14-methylpentadecanoyl, iso-C16) → Phosphatidylglycerol (14-methylpentadecanoyl, iso-C16) + hydrogenphosphate  (cytosol)
   Genes: 500639.8.peg.1527
   MetaNetX MNXR28727

103. isohexadecanoyl-CDPdiacylglycerol-serine O-phosphatidyltransferase (PSSAI16), EC 2.7.8.8
   CDP-1,2-diisohexadecanoylglycerol (14-methyl-pentadecanoyl, iso-C16) + L-serine → CMP + proton + Phosphatidylserine (14-methyl-pentadecanoyl, iso-C16)  (cytosol)
   Genes: 500639.8.peg.324
   MetaNetX MNXR28688

104. isohexadecanoyl-phosphatidylserine decarboxylase (PSDI16), EC 4.1.1.65
   proton + Phosphatidylserine (14-methyl-pentadecanoyl, iso-C16) → Carbon dioxide + Phosphatidylethanolamine (14-methyl-pentadecanoyl, iso-C16)  (cytosol)
   Genes: 500639.8.peg.3926
   MetaNetX MNXR28694

105. isoheptadecanoyl-glycerol-3-phosphate O-acyltransferase (G3PATI17), EC 2.3.1.15
   Glycerol 3-phosphate + fa11coa, Iso-C17:0 CoA Isoheptadecanoyl-CoA → 1-isoheptadecanoyl-sn-glycerol 3-phosphate (15-methyl-hexadecanoyl, iso-C17) + Coenzyme A  (cytosol)
   Genes: 500639.8.peg.2466 or (500639.8.peg.3646 and 500639.8.peg.912)
   MetaNetX MNXR28662

106. isoheptadecanoyl-1-acylglycerol-3-phosphate O-acyltransferase (ACOAAGPATI17), EC 2.3.1.51
   1-isoheptadecanoyl-sn-glycerol 3-phosphate (15-methyl-hexadecanoyl, iso-C17) + fa11coa, Iso-C17:0 CoA Isoheptadecanoyl-CoA → Coenzyme A + 1,2-diisoheptadecanoyl-sn-glycerol 3-phosphate (15-methyl-hexadecanoyl, iso-C17)  (cytosol)
   Genes: 500639.8.peg.3606
   MetaNetX MNXR28672

107. isoheptadecanoyl-phosphatidate cytidylyltransferase (DASYNI17), EC 2.7.7.41
   CTP + proton + 1,2-diisoheptadecanoyl-sn-glycerol 3-phosphate (15-methyl-hexadecanoyl, iso-C17) → CDP-1,2-diisoheptadecanoylglycerol (15-methyl-hexadecanoyl, iso-C17) + Diphosphate  (cytosol)
   Genes: 500639.8.peg.353
   MetaNetX MNXR80501

108. isoheptadecanoyl-CDPdiacylglycerolsn-glycerol-3-phosphate 3-phosphatidyltransferase (PGSAI17), EC 2.7.8.5
   CDP-1,2-diisoheptadecanoylglycerol (15-methyl-hexadecanoyl, iso-C17) + Glycerol 3-phosphate → CMP + proton + Phosphatidylglycerophosphate (15-methyl-hexadecanoyl, iso-C17)  (cytosol)
   Genes: 500639.8.peg.1803
   MetaNetX MNXR28716

109. isoheptadecanoyl-Phosphatidylglycerophosphate phosphohydrolase (PGPPI17), EC 3.1.3.27
   Water + Phosphatidylglycerophosphate (15-methyl-hexadecanoyl, iso-C17) → Phosphatidylglycerol (15-methyl-hexadecanoyl, iso-C17) + hydrogenphosphate  (cytosol)
   Genes: 500639.8.peg.1527
   MetaNetX MNXR28722

110. isoheptadecanoyl-CDPdiacylglycerol-serine O-phosphatidyltransferase (PSSAI17), EC 2.7.8.8
   CDP-1,2-diisoheptadecanoylglycerol (15-methyl-hexadecanoyl, iso-C17) + L-serine → CMP + proton + Phosphatidylserine (15-methyl-hexadecanoyl, iso-C17)  (cytosol)
   Genes: 500639.8.peg.324
   MetaNetX MNXR28683

111. isoheptadecanoyl-phosphatidylserine decarboxylase (PSDI17), EC 4.1.1.65
   proton + Phosphatidylserine (15-methyl-hexadecanoyl, iso-C17) → Carbon dioxide + Phosphatidylethanolamine (15-methyl-hexadecanoyl, iso-C17)  (cytosol)
   Genes: 500639.8.peg.3926
   MetaNetX MNXR28689

112. glycerol-3-phosphate dehydrogenase (NADP) (G3PD2), EC 1.1.1.94
   Glycerol 3-phosphate + Nicotinamide adenine dinucleotide phosphate → Dihydroxyacetone phosphate + proton + Nicotinamide adenine dinucleotide phosphate - reduced  (cytosol)
   Genes: 500639.8.peg.2700
   Rhea 11099; KEGG R00844; MetaNetX MNXR99877

113. glycerol-3-phosphate dehydrogenase (ubiquinone-8) (G3PD5), EC 1.1.99.5
   Glycerol 3-phosphate + Ubiquinone-8 → Dihydroxyacetone phosphate + Ubiquinol-8  (cytosol)
   Genes: 500639.8.peg.3046 or (500639.8.peg.80 and 500639.8.peg.81)
   MetaNetX MNXR69074

114. glycerol-3-phosphate dehydrogenase (menaquinone-8) (G3PD6), EC 1.1.99.5
   Glycerol 3-phosphate + Menaquinone 8 → Dihydroxyacetone phosphate + Menaquinol 8  (cytosol)
   Genes: 500639.8.peg.3046 or (500639.8.peg.80 and 500639.8.peg.81)
   MetaNetX MNXR26706